fatty acid β-oxidation II (peroxisome)

Organism: Cucumis melo
Source: MuskmelonCyc enzyme list, placed on PMN pathways by enzyme name (computationally predicted pathway/genome database)

Reaction steps:
1. a 2,3,4-saturated fatty acid + coenzyme A + ATP => a 2,3,4-saturated fatty acyl CoA + diphosphate + AMP (EC 6.2.1; ACYLCOASYN-RXN)
   no enzyme is linked to this step in the database
2. a 2,3,4-saturated fatty acyl CoA + dioxygen => a (2E)-2-enoyl-CoA + hydrogen peroxide (EC 1.3.3.6; RXN-11026)
   enzyme: acyl-CoA oxidase, encoded by MELO3C017590.2, MELO3C005515.2, MELO3C019320.2, MELO3C009153.2
3. a (2E)-2-enoyl-CoA + H2O <=> a 2,3,4-saturated (3S)-3-hydroxyacyl-CoA (EC 4.2.1.17; ENOYL-COA-HYDRAT-RXN)
   enzyme: enoyl-CoA hydratase, encoded by MELO3C021318.2, MELO3C021326.2, MELO3C004565.2
4. a 2,3,4-saturated (3S)-3-hydroxyacyl-CoA + NAD+ <=> a 2,3,4-saturated 3-oxoacyl-CoA + NADH + H+ (EC 1.1.1.35; OHACYL-COA-DEHYDROG-RXN)
   enzyme: 3-hydroxyacyl-CoA dehydrogenase, encoded by MELO3C021318.2, MELO3C021326.2, MELO3C004565.2
5. a 2,3,4-saturated 3-oxoacyl-CoA + coenzyme A => a 2,3,4-saturated fatty acyl CoA + acetyl-CoA (EC 2.3.1.16; KETOACYLCOATHIOL-RXN)
   enzyme: Acetyl-CoA C-acyltransferase, encoded by MELO3C026942.2, MELO3C010405.2, MELO3C032434.2, MELO3C032616.2, MELO3C011699.2, MELO3C018060.2, MELO3C020466.2, MELO3C006334.2

Genes (15): MELO3C017590.2, MELO3C005515.2, MELO3C019320.2, MELO3C009153.2, MELO3C021318.2, MELO3C021326.2, MELO3C004565.2, MELO3C026942.2, MELO3C010405.2, MELO3C032434.2, MELO3C032616.2, MELO3C011699.2, MELO3C018060.2, MELO3C020466.2, MELO3C006334.2

Identifier: PWY-5136
Synonyms: fatty acid β-oxidation II (plants)
Pathway class: Fatty Acid Degradation
Part of: superpathway of glyoxylate cycle and fatty acid degradation
Linked pathways: a (2E)-2-enoyl-CoA -> fatty acid β-oxidation III (unsaturated, odd number); a 2,3,4-saturated (3S)-3-hydroxyacyl-CoA -> unsaturated, even numbered fatty acid β-oxidation
Evidence in the reference record: computational

Summary (from the reference record of this pathway):
The major site for fatty acid β-oxidation in animal cells is the mitochondrion. In plant cells, on the other side, the major sites are the peroxisome and glyoxysome (a specialized peroxisome found only in germinating seeds). The mitochondrion is also active, but is most likely reponsible only for degradation of branched-chain fatty acids. Another major difference lies in the structure of the enzymes. In animal mitochondria each enzyme of β-oxidation is a separate soluble protein. In contrast, plant peroxisomes and glyoxysomes contain multifunctional proteins (MFP) that catalyze multiple steps of the pathway. The main biochemical difference between the animal and bacterial β-oxidation pathway (see fatty acid β-oxidation I (generic)) and the plant peroxisomal counterpart lies in the first step, which converts an acyl-CoA to a (2E)-2-enoyl-CoA. In bacteria or animal mitochondria, this reaction is catalyzed by acyl-CoA dehydrogenase. The electrons removed by the oxidation pass through the respiratory chain to oxygen, generating water as the final product. In plant peroxisomes, this reaction is catalyzed by short-chain acyl-CoA oxidase. The electrons pass directly to oxygen and produce hydrogen peroxide, which is immediately cleaved by peroxisomal catalases. It is still debated whether fatty acids are activated to acyl-CoAs prior or after their transportation into peroxisomes. Two peroxisomal acyl-CoA synthetases have been recently identified and characterized from Arabidopsis thaliana [PMID 12366803]. Both enzymes are able to activate the full spectrum of fatty acids naturally found in the seed, and both genes are strongly induced during seed germination. These observations suggest that the two peroxisomal enzymes are involved in the fatty acid β-oxidation pathway.
